Organism: Roseibium suaedae. Proteins placed by automatic annotation (unreviewed entries).

Sub-pathway: L-homocysteine from O-succinyl-L-homoserine
Step 1 of 1. Genes: metZ (SAMN05444272_0798, A0A1M7BD66)
  O-succinyl-L-homoserine + hydrogen sulfide = L-homocysteine + succinate [RHEA:27826]

Sub-pathway: L-homoserine from L-aspartate
Step 1 of 3: aspartate kinase (EC 2.7.2.4). Genes: SAMN05444272_3791 (A0A1M7NAW8)
  L-aspartate + ATP = 4-phospho-L-aspartate + ADP [RHEA:23776]
Step 2 of 3: aspartate-semialdehyde dehydrogenase (EC 1.2.1.11). Genes: asd (SAMN05444272_3727, A0A1M7N6R3)
  L-aspartate 4-semialdehyde + phosphate + NADP(+) = 4-phospho-L-aspartate + NADPH + H(+) [RHEA:24284]

Sub-pathway: L-methionine from L-homocysteine (MetH route)
Step 1 of 1: methionine synthase (EC 2.1.1.13). Genes: SAMN05444272_2132 (A0A1M7H7V1)
  (6S)-5-methyl-5,6,7,8-tetrahydrofolate + L-homocysteine = (6S)-5,6,7,8-tetrahydrofolate + L-methionine [RHEA:11172]

Sub-pathway: O-acetyl-L-homoserine from L-homoserine
Step 1 of 1: homoserine O-acetyltransferase (EC 2.3.1.31). Genes: metXA (SAMN05444272_3456, A0A1M7ML23)
  L-homoserine + acetyl-CoA = O-acetyl-L-homoserine + CoA [RHEA:13701]

Not placed at a step:
Other members. Genes: SAMN05444272_1421 (A0A1M7EXU2)

Pathway: L-methionine biosynthesis via de novo pathway (amino-acid biosynthesis) in Roseibium suaedae.
